Pathway: Ascorbate and aldarate metabolism - Roseomonas marmotae
KEGG pathway rmt00053
Organism: Roseomonas marmotae (Prokaryotes > Bacteria > Alphaproteobacteria > Roseomonas)
Derived from the reference map by orthology, which does not show that the pathway is active here.
Class: Metabolism > Carbohydrate metabolism

[UDP-GlcA/GalA biosynthesis, UDP-Glc => UDP-GlcA => UDP-GalA (module M00999, complete in this genome)]
1) UDP-glucose => UDP-glucuronate. UDP-glucose + H2O + 2 NAD+ <=> UDP-glucuronate + 2 NADH + 2 H+ (R00286, EC 1.1.1.22). Catalysed by UDPglucose 6-dehydrogenase: IAI58_16650.
2) UDP-glucuronate <=> UDP-D-galacturonate (R01385, EC 5.1.3.6). Catalysed by UDP-glucuronate 4-epimerase: IAI58_12575.

[Further reactions]
  L-Gulonate <=> L-Gulono-1,4-lactone. L-Gulono-1,4-lactone + H2O <=> L-Gulonate (R02933, EC 3.1.1.17). Catalysed by gluconolactonase: IAI58_00445, IAI58_02045, IAI58_04950, IAI58_17355, IAI58_22530.
  L-Galactose => L-Galactono-1,4-lactone. L-Galactose + NAD+ <=> L-Galactono-1,4-lactone + NADH + H+ (R07675, EC 1.1.1.122). Catalysed by D-threo-aldose 1-dehydrogenase: IAI58_21980.
  D-Glucuronolactone <=> D-Glucarate. D-Glucuronolactone + NAD+ + 2 H2O <=> D-Glucarate + NADH + H+ (R02957, EC 1.2.1.3). Catalysed by aldehyde dehydrogenase (NAD+): IAI58_10050.
  5-Dehydro-4-deoxy-D-glucarate <=> 2,5-Dioxopentanoate. 5-Dehydro-4-deoxy-D-glucarate <=> 2,5-Dioxopentanoate + H2O + CO2 (R02279, EC 4.2.1.41). Catalysed by 5-dehydro-4-deoxyglucarate dehydratase: kdgD (IAI58_16800).
  2,5-Dioxopentanoate <=> 2-Oxoglutarate. 2,5-Dioxopentanoate + NADP+ + H2O <=> 2-Oxoglutarate + NADPH + H+ (R00264, EC 1.2.1.26, 1.2.1.3). Catalysed by aldehyde dehydrogenase (NAD+): IAI58_10050; 2,5-dioxopentanoate dehydrogenase: IAI58_08755.
  2-Dehydro-3-deoxy-L-arabinonate <=> 2,5-Dioxopentanoate. 2-Dehydro-3-deoxy-L-arabinonate <=> 2,5-Dioxopentanoate + H2O (R02278, EC 4.2.1.43). Catalysed by 2-keto-3-deoxy-L-arabinonate dehydratase: IAI58_08570.
  D-Galacturonate => D-Galactaro-1,5-lactone. D-Galacturonate + NAD+ <=> D-Galactaro-1,5-lactone + NADH + H+ (R10841, EC 1.1.1.203). Catalysed by uronate dehydrogenase: IAI58_15430.
  L-Arabinonate <=> 2-Dehydro-3-deoxy-L-arabinonate. L-Arabinonate <=> 2-Dehydro-3-deoxy-L-arabinonate + H2O (R02522, EC 4.2.1.25). Catalysed by L-arabonate dehydrase: IAI58_20390.

[Compounds on the reference map, across all species]
Pyruvate; 2-Oxoglutarate; UDP-glucose; Ascorbate; GDP-mannose; myo-Inositol; UDP-glucuronate; D-Glucuronate; D-Arabinose; D-Xylulose 5-phosphate; L-Arabinose; D-Galacturonate; 2,5-Dioxopentanoate; L-Arabinonate; D-Tagaturonate; UDP-D-galacturonate; 3-Dehydro-L-gulonate; D-Arabinono-1,4-lactone; 5-Dehydro-4-deoxy-D-glucarate; 2-Dehydro-3-deoxy-L-arabinonate; L-Gulonate; D-Glucarate; D-Arabinonate; D-Galactarate; L-Gulono-1,4-lactone; Monodehydroascorbate; L-Ribulose 5-phosphate; L-Arabinono-1,4-lactone; L-Galactono-1,4-lactone; 2-Hydroxy-3-oxopropanoate; Threonate; L-Galactose; GDP-L-galactose; D-Glucuronolactone; beta-D-Glucuronoside; 3-Dehydro-L-threonate; L-xylo-Hexulonolactone; L-Xylulose 5-phosphate; 2-Dehydro-3-deoxy-D-xylonate; 2-Dehydro-3-deoxy-D-glucarate; 1-Phospho-alpha-D-galacturonate; (4R,5S)-4,5,6-Trihydroxy-2,3-dioxohexanoate; D-Glucuronate 1-phosphate; L-Xylonate; L-Lyxonate; Dehydroascorbate; Dehydro-D-arabinono-1,4-lactone; 3-Dehydro-L-gulonate 6-phosphate; L-Gulose; L-Gulose 1-phosphate; GDP-L-gulose; beta-L-Galactose 1-phosphate; L-Galactonate; L-Ascorbate 6-phosphate; D-Galactaro-1,5-lactone; D-Galactaro-1,4-lactone; L-Galactono-1,5-lactone

[Modules complete in this genome]
  UDP-GlcA/GalA biosynthesis, UDP-Glc => UDP-GlcA => UDP-GalA (M00999)

[Related pathways]
  Citrate cycle (TCA cycle); Pentose and glucuronate interconversions; Fructose and mannose metabolism; Amino sugar and nucleotide sugar metabolism; Glyoxylate and dicarboxylate metabolism
